Organism: Solanum lycopersicum
Source: MapMan bin assignment (MapMan store resource 539)

Genes assigned to this bin (1):
- Solyc08g006480

MapMan bin: Cytoskeleton organisation > nuclear dynamics > nuclear shape determination > CRWN-interacting protein (KAKU4)
Identifier: 20.4.3.2
Parent bin: Cytoskeleton organisation > nuclear dynamics > nuclear shape determination
